EMBL GEMs Meiothermus cerbereus DSM 11376, a genome-scale metabolic model of Meiothermus cerbereus DSM 11376: subsystems with one or two reactions
The model file names no subsystems; reactions are grouped by the subsystem or pathway that their identifiers have in BiGG, VMH, KEGG or MetaCyc, so a group may be only a fragment of its pathway.

- CoA + 3-Oxoadipyl-CoA -> Acetyl-CoA + Succinyl-CoA in the cytosol. 3-oxoadipyl-CoA thiolase (EC 2.3.1.174), encoded by WP_027877378.1.
Subsystem: Benzoate degradation

- 5-Carboxymethyl-2-hydroxymuconate -> 5-Carboxy-2-oxohept-3-enedioate in the cytosol. 5 carboxymethyl 2 hydroxymuconate delta isomerase (EC 5.3.3.10), no gene assigned.
- 2-Hydroxyhepta-2-4-dienedioate <-> 2-Oxohept-3-ene-1,7-dioate in the cytosol. 2-hydroxyhepta-2,4-diene-1,7-dioate isomerase, encoded by WP_027877391.1.
Subsystem: Tyrosine metabolism

- N-Acetyl-D-glucosamine 6-phosphate <-> N-Acetyl-D-glucosamine 1-phosphate in the cytosol. Phosphoacetylglucosamine mutase (EC 5.4.2.3), no gene assigned.
Subsystem: Aminosugars metabolism

- (S)-2-Acetolactate + H+ -> CO2 + R Acetoin in the cytosol. Acetolactate decarboxylase (EC 4.1.1.5), no gene assigned.
Subsystem: Carbohydrate Metabolism

- Acetyl phosphate + H2O -> Acetate + H+ + Phosphate in the cytosol. Acylphosphatase (2) (EC 3.6.1.7), encoded by WP_027878399.1.
Subsystem: Pyruvate Met

- DAMP + DATP <-> 2 DADP in the cytosol. Adenylate kinase (d form), encoded by WP_027876091.1.
- ATP + DIDP -> ADP + DITP in the cytosol. Nucleoside-diphosphate kinase (ATP dIDP) (EC 2.7.4.6), encoded by WP_027878556.1.
Subsystem: Nucleotides

- 5-amino-1-(5-phospho-D-ribosyl)imidazole + CO2 <-> 5-amino-1-(5-phospho-D-ribosyl)imidazole-4-carboxylate + H+ in the cytosol. Phosphoribosylaminoimidazole carboxylase (EC 4.1.1.21), encoded by WP_027877149.1 and WP_027877151.1.
Subsystem: IMP Biosynthesis

- NAD+ + Dihydrolipoamide -> H+ + NADH + Lipoamide in the cytosol. Pyruvate dehydrogenase (dihydrolipoamide dehydrogenase) reversible (EC 1.8.1.4), encoded by WP_027876580.1.
- 2-Oxoglutarate + H+ + Lipoamide <-> CO2 + S Succinyldihydrolipoamide in the cytosol. Oxoglutarate dehydrogenase (lipoamide) (EC 1.2.4.2), encoded by WP_027876582.1.
Subsystem: TCA cycle

- 2-Oxoglutarate + D-Alanine <-> D-Glutamate + Pyruvate in the cytosol. D-alanine transaminase (EC 2.6.1.21), encoded by WP_027876146.1.
Subsystem: Stickland Reaction

- D-Glyceraldehyde + H+ + NADPH -> Glycerol + NADP+ in the cytosol. Alcohol dehydrogenase  glycerol  NADP (EC 1.1.1.72), encoded by WP_027877614.1.
- D-Glyceraldehyde + H2O + NAD+ -> (R)-Glycerate + 2 H+ + NADH in the cytosol. D-Glyceraldehyde dehydrogenase (EC 1.2.1.3), encoded by WP_027875959.1.
Subsystem: Glycerolipid metabolism

- Formaldehyde + H2O + NAD+ -> Formate + 2 H+ + NADH in the cytosol. Aldehyde dehydrogenase  formaldehyde  NAD (EC 1.2.1.46), encoded by WP_027875959.1.
Subsystem: Redox Metabolism

- H2O + NAD+ + Indole 3 acetaldehyde -> 2 H+ + NADH + Indole 3 acetate in the cytosol. Aldehyde dehydrogenase (indole-3-acetaldehyde, NAD) (EC 1.2.1.3), no gene assigned.
- 2-Oxoglutarate + L-Tryptophan <-> L-Glutamate + Indolepyruvate in the cytosol. Tryptophan transaminase (EC 2.6.1.27), encoded by WP_027875908.1 or WP_027876044.1 or WP_027877841.1.
Subsystem: Tryptophan metabolism

- 2-Demethylmenaquinone 8 + S-Adenosyl-L-methionine + H+ -> S-Adenosyl-L-homocysteine + Menaquinol 8 in the cytosol. S-adenosylmethione:2-demthylmenaquinone methyltransferase (menaquinone 8), encoded by WP_027876481.1.
Subsystem: Ubiquinone Biosynthesis

- Beta-Alanine + Pyruvate <-> L-Alanine + Malonate semialdehyde in the cytosol. B alanine pyruvate aminotransferase (EC 2.6.1.18), no gene assigned.
Subsystem: beta-Alanine metabolism

- Ornithine [cytosol] + L-Arginine [extracellular space] <-> L-Arginine [cytosol] + Ornithine [extracellular space]. Arginine/ornithine antiporter, no gene assigned.
Subsystem: ARG transport

- 2 H+ [cytosol] + 2 Ferricytochrome c-553 [cytosol] + Menaquinol 6 [cytosol] -> 4 H+ [extracellular space] + Menaquinone 6 [cytosol] + 2 Ferrocytochrome c-553 [cytosol]. BC10 new, no gene assigned.
Subsystem: Respiratory chain

- Betaine aldehyde + H2O + NADP+ -> Glycine betaine + 2 H+ + NADPH in the cytosol. Betaine-aldehyde dehydrogenase (EC 1.2.1.8), no gene assigned.
Subsystem: Alternate Carbon and Nitrogen source, Amines and Polyamines Metabolism

- H2O + Cellobiose -> 2 D-Glucose in the cytosol. Beta-glucosidase (EC 3.2.1.74), encoded by WP_027878484.1.
- H2O + Maltose -> 2 D-Glucose in the cytosol. Alpha glucosidase (EC 3.2.1.20), encoded by WP_027876340.1 or WP_027877136.1.
Subsystem: Starch and sucrose metabolism

- NAD+ + R R 2 3 Butanediol <-> H+ + NADH + R Acetoin in the cytosol. R R  butanediol dehydrogenase (EC 1.1.1.4), encoded by WP_027876784.1.
- CO2 + H2O <-> H+ + Bicarbonate in the cytosol. HCO3 equilibration reaction (EC 4.2.1.1), spontaneous (no gene).
Subsystem: Butanoate metabolism

- 2 H+ + Hydrogen peroxide + 2 Ferrocytochrome c-553 -> 2 H2O + 2 Ferricytochrome c-553 in the cytosol. CCP (EC 1.11.1.5), no gene assigned.
Subsystem: ROS Detoxification

- Choline + NAD+ -> Betaine aldehyde + H+ + NADH in the cytosol. Choline dehydrogenase (EC 1.1.1.1), encoded by WP_027876332.1.
- D-Alanine + H2O + O2 -> Hydrogen peroxide + Ammonium + Pyruvate in the cytosol. D amino acid oxidase (EC 1.4.3.3), encoded by WP_027877438.1.
Subsystem: Other Amino Acid Metabolism

- 2,3-Dihydrodipicolinate + H+ + NADH <-> NAD+ + 2,3,4,5-Tetrahydrodipicolinate in the cytosol. Dihydrodipicolinate reductase (NADH) reversible (EC 1.3.1.26), no gene assigned.
Subsystem: Lysine biosynthesis

- (S)-Dihydroorotate + Menaquinone 6 <-> Orotate + Menaquinol 6 in the cytosol. DHORD3 (EC 1.3.3.1), encoded by WP_027878502.1.
Subsystem: UTP/CTP de novo Synthesis

- D-Fructose 1-phosphate <-> Dihydroxyacetone phosphate + D-Glyceraldehyde in the cytosol. D Fructose 1 phosphate D glyceraldehyde 3 phosphate lyase (EC 4.1.2.13), encoded by WP_027876891.1.
- NAD+ + D-Sorbitol -> D-Fructose + H+ + NADH in the cytosol. D sorbitol dehydrogenase  D fructose producing (EC 1.1.1.15), encoded by WP_027876784.1.
Subsystem: Fructose and mannose metabolism

- Formate + NAD+ -> CO2 + NADH in the cytosol. Formate dehydrogenase (EC 1.2.1.2), encoded by WP_027877467.1 and WP_027877468.1.
Subsystem: Methane metabolism

- CO2 + H+ + Ferredoxin (reduced form 4:2) -> Formate + Ferredoxin (oxidized form 4:2) in the cytosol. Formate Dehydrogenase(Ferredoxin dependent), encoded by WP_027875998.1.
Subsystem: Wood Ljungadhl Pathway

- O2 + Taurine + Flavin mononucleotide reduced -> FMN + H+ + H2O + Sulfite + Aminoacetaldehyde in the cytosol. FMN dependent monooxygenase  taurine, no gene assigned.
Subsystem: Phosphate and sulfur

- 5,6,7,8-Tetrahydrofolate + S Aminomethyldihydrolipoylprotein -> 5,10-Methylenetetrahydrofolate + Ammonium + Dihydrolipolprotein in the cytosol. Glycine cleavage complex (EC 2.1.2.10), encoded by WP_027877544.1 or (WP_027877543.1 and WP_027877544.1).
Subsystem: One carbon pool by folate

- D-Glucarate [extracellular space] + H+ [extracellular space] <-> D-Glucarate [cytosol] + H+ [cytosol]. D-glucarate transport via proton symport, reversible, encoded by WP_027877355.1.
Subsystem: Putative Transporters

- 3 H2O + Beta-1,3/1,4-glucan (Barley, n=4, Glc beta1->3,4 Glc) -> 4 D-Glucose in the cytosol. Glucan hydrolysis by beta-1,4- and beta-1,3 glucosidase, encoded by WP_027878484.1 or WP_027878485.1.
- 5 H2O + Beta-1,3/1,4-glucan (Barley, n=6, Glc beta1->3,4 Glc) -> 6 D-Glucose in the cytosol. Glucan hydrolysis by beta-1,4- and beta-1,3 glucosidase, encoded by WP_027878484.1 or WP_027878485.1.
Subsystem: Glucan Metabolism

- 2 Reduced glutathione + Hydrogen peroxide -> Oxidized glutathione + 2 H2O in the cytosol. Glutathione peridoxase (EC 1.11.1.9), encoded by WP_027876872.1.
Subsystem: Glutathione metabolism

- Isocitrate + NAD+ <-> 2-Oxoglutarate + CO2 + NADH in the cytosol. Isocitrate dehydrogenase (NAD) (EC 1.1.1.41), encoded by WP_027877148.1.
Subsystem: Citrate cycle (TCA cycle)

- Potassium [cytosol] + H+ [extracellular space] -> H+ [cytosol] + Potassium [extracellular space]. Potassium transport out via proton antiport, encoded by WP_027876925.1 or WP_027876928.1 or WP_027876930.1 or WP_027876931.1 or WP_036258826.1.
Subsystem: Channel-type facilitator

- H2O + Laminaribiose -> 2 D-Glucose in the cytosol. Laminaribiase, encoded by WP_027878484.1.
- 14 H2O + Laminarin (n=30 repeat units, beta -1,3 glc) -> 15 Laminaribiose in the extracellular space. Laminarinase (extracellular), encoded by WP_027878485.1.
Subsystem: Laminarine Metabolism

- 2-C-methyl-D-erythritol 2,4-cyclodiphosphate + H+ -> 1-hydroxy-2-methyl-2-(E)-butenyl 4-diphosphate + H2O in the cytosol. 2C-methyl-D-erythritol 2,4 cyclodiphosphate dehydratase, encoded by WP_027878243.1.
Subsystem: Polyprenyl Metabolism

- CoA + NAD+ + Propanal <-> H+ + NADH + Propanoyl-CoA in the cytosol. Methylmalonate-semialdehyde dehydrogenase (propanol) (EC 1.2.1.87), encoded by WP_027876495.1.
Subsystem: 1 2 Propanediol Catabolism

- CoA + Malonate semialdehyde + NAD+ -> Acetyl-CoA + CO2 + NADH in the cytosol. Methylmalonate-semialdehyde dehydrogenase (malonic semialdehyde) (EC 1.2.1.27), encoded by WP_027876495.1.
Subsystem: Inositol Metabolism

- H+ + Ammonia <-> Ammonium in the cytosol. Ammomnium proton dissociation, spontaneous (no gene).
Subsystem: Other

- ATP + H2O -> ADP + H+ + Phosphate in the cytosol. Nucleoside-triphosphatase (ATP) (EC 3.6.4.9), encoded by WP_027877343.1 or WP_036258842.1.
- ATP + H2O -> ADP + H+ + Phosphate in the cytosol. ATP maintenance requirement (EC 3.6.1.15, 3.6.1.3, 3.6.1.5), spontaneous (no gene).
Subsystem: Biomass and maintenance functions

- H+ + Pyruvate + Lipoamide -> CO2 + S-Acetyldihydrolipoamide in the cytosol. Pyruvate dehydrogenase (lipoamide) (EC 1.2.4.1), encoded by WP_027876776.1.
- CoA + S-Acetyldihydrolipoamide <-> Acetyl-CoA + Dihydrolipoamide in the cytosol. Pyruvate dehydrogenase (dihydrolipoamide) reversible (EC 2.3.1.12), encoded by WP_027876777.1.
Subsystem: Gluconeogenesis

- ATP + Diphosphate -> ADP + Inorganic triphosphate in the cytosol. Polyphosphate kinase, encoded by WP_036258844.1 or WP_051529413.1.
- ATP + Phosphate -> ADP + Diphosphate in the cytosol. Polyphosphate kinase, encoded by WP_036258844.1.
Subsystem: Respiration

- D-4'-Phosphopantothenate + ATP + L-Cysteine -> N-((R)-4-Phosphopantothenoyl)-L-cysteine + AMP + H+ + Diphosphate in the cytosol. 4'-Phosphopantothenate:L-cysteine ligase (EC 6.3.2.5), encoded by WP_027876670.1.
Subsystem: CoA Biosynthesis

- ATP + D-Ribulose 5-phosphate -> ADP + H+ + D-Ribulose 1,5-bisphosphate in the cytosol. Phosphoribulokinase (EC 2.7.1.19), encoded by WP_027876893.1.
Subsystem: Calvin cycle/Pentose phosphate pathway

- O2 + Pyridoxine -> Hydrogen peroxide + Pyridoxal in the cytosol. Pyridoxine oxidase (EC 1.4.3.5), encoded by WP_027877085.1 or WP_027877903.1.
Subsystem: Vitamin B6 metabolism

- 2 Hydrogen peroxide + Pyridoxamine -> 2 H2O + Ammonium + 0.5 O2 + Pyridoxal in the cytosol. Pyridoxal oxidase (EC 1.4.3.5), encoded by WP_027877085.1.
Subsystem: Pyridoxine Metabolism

- ATP [cytosol] + H2O [cytosol] + Raffinose [extracellular space] -> ADP [cytosol] + H+ [cytosol] + Phosphate [cytosol] + Raffinose [cytosol]. Raffinose transport via ABC system (import), encoded by WP_027877122.1 and WP_027877123.1 and WP_027877133.1.
Subsystem: ATP-driven transport

- H2O + Raffinose -> D-Fructose + Melibiose in the cytosol. Raffinose hydrolyzing enzyme (EC 3.2.1.26), no gene assigned.
Subsystem: Raffinose Metabolism

- H2O + Raffinose -> D-Fructose + Melibiose in the periplasm. Raffinose hydrolase (EC 3.2.1.26), no gene assigned.
Subsystem: Alternate Carbon source

- O2 + D-Ribulose 1,5-bisphosphate -> 2-Phosphoglycolate + 3-Phospho-D-glycerate + 2 H+ in the cytosol. Ribulose-bisphosphate carboxylase (EC 4.1.1.39), encoded by WP_027876895.1 and WP_051529325.1.
Subsystem: Carbon fixation

- H+ [extracellular space] + Ribitol [extracellular space] -> H+ [cytosol] + Ribitol [cytosol]. Ribitol transport in via proton symporter, no gene assigned.
- NAD+ + Ribitol <-> H+ + NADH + D-Ribulose in the cytosol. Ribitol dehydrogenase (EC 1.1.1.56), encoded by WP_027877132.1.
Subsystem: Pentose and glucuronate interconversions

- H+ [extracellular space] + D-Sorbitol [extracellular space] -> H+ [cytosol] + D-Sorbitol [cytosol]. D sorbitol transport in via proton symport, no gene assigned.
Subsystem: Secondary transporters

- Isochorismate + Succinic semialdehyde -> 2-Succinyl-6-hydroxy-2,4-cyclohexadiene-1-carboxylate + Pyruvate in the cytosol. SHCHCS, no gene assigned.
Subsystem: Cofactor Metabolism

- Pyruvate + L-Serine <-> L-Alanine + Hydroxypyruvate in the cytosol. Serine-pyruvate aminotransferase (EC 2.6.1.51), encoded by WP_027876377.1.
Subsystem: Alanine, aspartate and glutamate metabolism

- H+ + NADPH + Succinyl-CoA <-> CoA + NADP+ + Succinic semialdehyde in the cytosol. Succinyl-coA reductase (NADPH) (EC 1.2.1.76), encoded by WP_027877045.1.
Subsystem: Oxidoreduction of electron transfer metabolites

- Succinate [cytosol] + Fumarate [extracellular space] <-> Fumarate [cytosol] + Succinate [extracellular space]. Succinate:fumarate antiporter, no gene assigned.
Subsystem: FUM transport

- ATP [cytosol] + H2O [cytosol] + Sucrose [extracellular space] -> ADP [cytosol] + H+ [cytosol] + Phosphate [cytosol] + Sucrose [cytosol]. Sucrose transport in via ABC transport, no gene assigned.
Subsystem: SUC transport

- DTDP-L-rhamnose + NADP+ <-> DTDP-4-dehydro-6-deoxy-L-mannose + H+ + NADPH in the cytosol. DTDP-4-dehydrorhamnose reductase (EC 1.1.1.133), encoded by WP_027877896.1.
Subsystem: Lipopolysaccharide biosynthesis

- Hydrogen peroxide + Reduced thioredoxin -> 2 H2O + Oxidized thioredoxin in the cytosol. Hydrogen peroxide reductase (thioredoxin) (EC 1.11.1.16), encoded by (WP_027877405.1 and WP_027877913.1) or (WP_027877405.1 and WP_036259421.1).
Subsystem: Cofactor and Prosthetic Group Metabolism

- H2O + UDP-N-acetyl-D-glucosamine -> N-Acetyl-D-mannosamine + H+ + UDP in the cytosol. UDP-N-acetyl-D-glucosamine 2-epimerase (Hydrolysis) (EC 5.1.3.7), encoded by WP_027877229.1.
Subsystem: Aminosugar metabolism

- H2O + Xylan (12 backbone units, 3 glcur side chain) -> Xylan (4 backbone units, 1 glcur side chain) + Xylan (8 backbone units, 2 glcur side chain) in the extracellular space. Xylanase (endo-acting) (extracellular), encoded by WP_027878488.1.
- H2O + Xylan (8 backbone units, 2 glcur side chain) -> 2 Xylan (4 backbone units, 1 glcur side chain) in the extracellular space. Xylanase (endo-acting) (extracellular), encoded by WP_027878488.1.
Subsystem: Xylan Metabolism